A KEGG organism pathway
Organism: Streptomyces glaucescens (Prokaryotes > Bacteria > Actinomycetota > Streptomyces)
The steps and any description are KEGG's general ones. This genome's genes are matched to them by orthology.

## Reaction sequence 1
Step 1: D-Glyceraldehyde 3-phosphate + Pyruvate <=> 1-Deoxy-D-xylulose 5-phosphate. Pyruvate + D-Glyceraldehyde 3-phosphate <=> 1-Deoxy-D-xylulose 5-phosphate + CO2 (R05636, EC 2.2.1.7). Catalysed by 1-deoxy-D-xylulose-5-phosphate synthase: dxs2 (SGLAU_25750).
Step 2: 1-Deoxy-D-xylulose 5-phosphate => 2-C-Methyl-D-erythritol 4-phosphate. 2-C-Methyl-D-erythritol 4-phosphate + NADP+ <=> 1-Deoxy-D-xylulose 5-phosphate + NADPH + H+ (R05688, EC 1.1.1.267). Catalysed by 1-deoxy-D-xylulose-5-phosphate reductoisomerase: dxr (SGLAU_24505).
Step 3: 2-C-Methyl-D-erythritol 4-phosphate => 4-(Cytidine 5'-diphospho)-2-C-methyl-D-erythritol. 2-C-Methyl-D-erythritol 4-phosphate + CTP <=> 4-(Cytidine 5'-diphospho)-2-C-methyl-D-erythritol + Diphosphate (R05633, EC 2.7.7.60). Catalysed by 2-C-methyl-D-erythritol 4-phosphate cytidylyltransferase: ispD (SGLAU_15665).
Step 4: 4-(Cytidine 5'-diphospho)-2-C-methyl-D-erythritol => 2-Phospho-4-(cytidine 5'-diphospho)-2-C-methyl-D-erythritol. 4-(Cytidine 5'-diphospho)-2-C-methyl-D-erythritol + ATP <=> 2-Phospho-4-(cytidine 5'-diphospho)-2-C-methyl-D-erythritol + ADP (R05634, EC 2.7.1.148). Catalysed by 4-diphosphocytidyl-2-C-methyl-D-erythritol kinase: ispE (SGLAU_14345).
Step 5: 2-Phospho-4-(cytidine 5'-diphospho)-2-C-methyl-D-erythritol => 2-C-Methyl-D-erythritol 2,4-cyclodiphosphate. 2-Phospho-4-(cytidine 5'-diphospho)-2-C-methyl-D-erythritol <=> 2-C-Methyl-D-erythritol 2,4-cyclodiphosphate + CMP (R05637, EC 4.6.1.12). Catalysed by 2-C-methyl-D-erythritol 2,4-cyclodiphosphate synthase: ispF (SGLAU_15660).
Step 6: 2-C-Methyl-D-erythritol 2,4-cyclodiphosphate => 1-Hydroxy-2-methyl-2-butenyl 4-diphosphate. 2-C-Methyl-D-erythritol 2,4-cyclodiphosphate + 2 Reduced ferredoxin <=> 1-Hydroxy-2-methyl-2-butenyl 4-diphosphate + H2O + 2 Oxidized ferredoxin (R08689, EC 1.17.7.1). Catalysed by (E)-4-hydroxy-3-methylbut-2-enyl-diphosphate synthase: ispG1 (SGLAU_24515). Alternatively: 1-Hydroxy-2-methyl-2-butenyl 4-diphosphate + H2O + Oxidized flavodoxin <=> 2-C-Methyl-D-erythritol 2,4-cyclodiphosphate + Reduced flavodoxin (R10859, EC 1.17.7.3). Catalysed by (E)-4-hydroxy-3-methylbut-2-enyl-diphosphate synthase: ispG1.
Step 7: 1-Hydroxy-2-methyl-2-butenyl 4-diphosphate => Isopentenyl diphosphate. 1-Hydroxy-2-methyl-2-butenyl 4-diphosphate + 2 Reduced ferredoxin + 2 H+ <=> Isopentenyl diphosphate + 2 Oxidized ferredoxin + H2O (R05884, EC 1.17.7.4). Catalysed by 4-hydroxy-3-methylbut-2-en-1-yl diphosphate reductase: ispH (SGLAU_21765).
Step 8: Isopentenyl diphosphate <=> Dimethylallyl diphosphate (R01123, EC 5.3.3.2). Catalysed by isopentenyl-diphosphate Delta-isomerase: idi (SGLAU_28215).

## Reaction sequence 2
Step 1: Dimethylallyl diphosphate + Isopentenyl diphosphate => Geranyl diphosphate. Dimethylallyl diphosphate + Isopentenyl diphosphate <=> Diphosphate + Geranyl diphosphate (R01658, EC 2.5.1.1). Catalysed by geranylgeranyl diphosphate synthase, type I: SGLAU_22605, SGLAU_01560, SGLAU_28285; geranylgeranyl diphosphate synthase, type II: SGLAU_17980.
Step 2: Geranyl diphosphate + Isopentenyl diphosphate => trans,trans-Farnesyl diphosphate. Geranyl diphosphate + Isopentenyl diphosphate <=> Diphosphate + trans,trans-Farnesyl diphosphate (R02003, EC 2.5.1.10). Catalysed by geranylgeranyl diphosphate synthase, type I: SGLAU_22605, SGLAU_01560, SGLAU_28285; geranylgeranyl diphosphate synthase, type II: SGLAU_17980.
Step 3: trans,trans-Farnesyl diphosphate + Isopentenyl diphosphate => Geranylgeranyl diphosphate. trans,trans-Farnesyl diphosphate + Isopentenyl diphosphate <=> Diphosphate + Geranylgeranyl diphosphate (R02061, EC 2.5.1.29). Catalysed by geranylgeranyl diphosphate synthase, type I: SGLAU_22605, SGLAU_01560, SGLAU_28285; geranylgeranyl diphosphate synthase, type II: SGLAU_17980.

## Further reactions
Acetyl-CoA <=> Acetoacetyl-CoA. 2 Acetyl-CoA <=> CoA + Acetoacetyl-CoA (R00238, EC 2.3.1.9). Catalysed by acetyl-CoA C-acetyltransferase: SGLAU_14025, fadA (SGLAU_28145), SGLAU_23190.
trans-Anhydromevalonate 5-phosphate => Isopentenyl phosphate. trans-Anhydromevalonate 5-phosphate <=> Isopentenyl phosphate + CO2 (R12895, EC 4.1.1.126). Catalysed by flavin prenyltransferase: SGLAU_19495.
Geranyl diphosphate + Isopentenyl diphosphate => 2-cis,6-trans-Farnesyl diphosphate. Geranyl diphosphate + Isopentenyl diphosphate <=> 2-cis,6-trans-Farnesyl diphosphate + Diphosphate (R08528, EC 2.5.1.68). Catalysed by short-chain Z-isoprenyl diphosphate synthase: uppS (SGLAU_21635).
1-Hydroxy-2-methyl-2-butenyl 4-diphosphate => Dimethylallyl diphosphate. Dimethylallyl diphosphate + 2 Oxidized ferredoxin + H2O <=> 1-Hydroxy-2-methyl-2-butenyl 4-diphosphate + 2 Reduced ferredoxin + 2 H+ (R08210, EC 1.17.7.4). Catalysed by 4-hydroxy-3-methylbut-2-en-1-yl diphosphate reductase: ispH.
trans,trans-Farnesyl diphosphate => di-trans,poly-cis-Undecaprenyl diphosphate. trans,trans-Farnesyl diphosphate + 8 Isopentenyl diphosphate <=> di-trans,poly-cis-Undecaprenyl diphosphate + 8 Diphosphate (R06447, EC 2.5.1.31). Catalysed by undecaprenyl diphosphate synthase: uppS1 (SGLAU_11465), SGLAU_00780.

This pathway is Terpenoid backbone biosynthesis - Streptomyces glaucescens.
KEGG pathway sgu00900
Class: Metabolism > Metabolism of terpenoids and polyketides

## Modules complete in this genome
C10-C20 isoprenoid biosynthesis, bacteria (M00364)
C10-C20 isoprenoid biosynthesis, archaea (M00365)
C5 isoprenoid biosynthesis, non-mevalonate pathway (M00096)
